Organism: Natronobacterium gregoryi SP2, genome GCF_000230715.2 (Euryarchaeota); 4 of 8 orthologous groups of one pathway present.

- Cls, Phosphatidylserine/phosphatidylglycerophosphate/cardiolipin synthase (COG1502; EC 2.7.8.8): NATGR_RS02780 (WP_005576182.1, 598 aa), NATGR_RS12620 (WP_005580368.1, 285 aa), NATGR_RS12845 (WP_005580424.1, 1114 aa)
- Psd, Phosphatidylserine decarboxylase (COG0688; EC 4.1.1.65): NATGR_RS15965 (WP_005577039.1, 232 aa)
- PgsA, Phosphatidylglycerophosphate synthase (COG0558; EC 2.7.8.5): NATGR_RS16020 (WP_005577015.1, 254 aa), NATGR_RS17415 (WP_005575866.1, 203 aa)
- PgpB, Membrane-associated phospholipid phosphatase (COG0671; EC 3.1.3.27): NATGR_RS14550 (WP_005580762.1, 335 aa)
Not found in this genome: PlsB (COG2937), PlsC (COG0204), CdsA (COG0575), PgpA (COG1267)

Pathway or system: Phospholipid biosynthesis.
